Valine, leucine and isoleucine biosynthesis in unclassified Clostridiales 2 (metagenomic species pangenome msp_1374)
Subsystem of Gut microbiome atlas model msp_1374, a genome-scale metabolic model of unclassified Clostridiales 2 (metagenomic species pangenome msp_1374). It holds 10 reactions.
The model file names no subsystems; reactions are grouped by the subsystem or pathway that their identifiers have in BiGG, VMH, KEGG or MetaCyc, so a group may be only a fragment of its pathway.

1. rxn00735, EC 1.1.1.85
   NADH + CO2 + 2-Oxobutyrate <=> NAD + D-erythro-3-Methylmalate  (cytosol)

2. rxn02751
   H2O + Citraconate <=> D-erythro-3-Methylmalate  (cytosol)

3. (R)-2-Methylmalate hydro-lyase (rxn02749), EC 4.2.1.35
   D-Citramalate <=> H2O + Citraconate  (cytosol)

4. 2-Isopropylmalate hydro-lyase (rxn02789), EC 4.2.1.33
   2-Isopropylmalate <=> H2O + 2-Isopropylmaleate  (cytosol)

5. 3-Isopropylmalate hydro-lyase (rxn02811), EC 4.2.1.33
   3-Isopropylmalate <=> H2O + 2-Isopropylmaleate  (cytosol)

6. 3-Isopropylmalate:NAD+ oxidoreductase (rxn03062), EC 1.1.1.85
   NAD + 3-Isopropylmalate <=> NADH + H+ + 2-isopropyl-3-oxosuccinate  (cytosol)

7. (R)-2,3-Dihydroxy-3-methylbutanoate:NADP+ oxidoreductase (rxn03068), EC 1.1.1.86
   NADPH + H+ + 2-Oxo-3-hydroxyisovalerate => NADP + 2,3-Dihydroxy-isovalerate  (cytosol)

8. (S)-2-Aceto-2-hydroxybutanoate:NADP+ oxidoreductase (isomerizing) (rxn03436), EC 1.1.1.86, 5.4.99.3
   2-Aceto-2-hydroxybutanoate <=> (R)-3-Hydroxy-3-methyl-2-oxopentanoate  (cytosol)

9. (R)-2,3-Dihydroxy-3-methylpentanoate:NADP+ oxidoreductase (rxn03435), EC 1.1.1.86
   NADPH + H+ + (R)-3-Hydroxy-3-methyl-2-oxopentanoate => NADP + 2,3-Dihydroxy-3-methylvalerate  (cytosol)

10. (R)-2,3-Dihydroxy-3-methylpentanoate hydro-lyase (rxn03437), EC 4.2.1.9
   2,3-Dihydroxy-3-methylvalerate => H2O + 3MOP  (cytosol)